# Protein homeostasis > proteolysis > metallopeptidase activities > M16 families > peptidase (Nardilysin-like)

Organism: Oryza sativa ssp. japonica
Source: MapMan bin assignment (PLAZA 5.0)

Genes assigned to this bin (6):
- LOC4332762 (nardilysin-like)
- LOC4343660 (insulin-degrading enzyme-like 1, peroxisomal)
- Os01g0779100
- LOC4326432 (insulin-degrading enzyme-like 1, peroxisomal)
- LOC4343659 (insulin-degrading enzyme-like 1, peroxisomal)
- LOC9266542 (insulin-degrading enzyme-like 1, peroxisomal)

Identifier: 19.4.5.4.2
Parent bin: Protein homeostasis > proteolysis > metallopeptidase activities > M16 families
